Organism: Kocuria coralli. Proteins placed by automatic annotation (unreviewed entries).

Member: beta-ketoacyl-[acyl-carrier-protein] synthase III (EC 2.3.1.180). Genes: fabH (FCK90_15140, A0A5J5KU43)
  malonyl-[ACP] + acetyl-CoA + H(+) = 3-oxobutanoyl-[ACP] + CO2 + CoA [RHEA:12080]
Other members. Genes: acpP (FCK90_15145, A0A5J5KT37)

Pathway: fatty acid biosynthesis (lipid metabolism) in Kocuria coralli.
